Organism: Prauserella flavalba. Proteins placed by automatic annotation (unreviewed entries).

Sub-pathway: ppGpp from GTP
Step 1 of 2: GTP diphosphokinase (EC 2.7.6.5). Genes: BA062_20355 (A0A318LIG9)
  GTP + ATP = guanosine 3'-diphosphate 5'-triphosphate + AMP [RHEA:22088]

Pathway: ppGpp biosynthesis (purine metabolism) in Prauserella flavalba.
